Secondary metabolism > terpenoids > mevalonate pathway > 3-hydroxy-3-methylglutaryl-CoA reductase
Aegilops tauschii, MapMan bin assignment (PLAZA 5.0)

Identifier: 9.1.1.3
Parent bin: Secondary metabolism > terpenoids > mevalonate pathway

Genes assigned to this bin (3):
- AET5Gv20631600
- AET6Gv20701200
- AET7Gv20610400
